Multi-process regulation > TOR (Target Of Rapamycin) signalling > TOR kinase substrates
Oryza sativa Kitaake, MapMan bin assignment (PLAZA 5.0)

Identifier: 27.10.2
Parent bin: Multi-process regulation > TOR (Target Of Rapamycin) signalling
Child terms with annotated genes: Multi-process regulation > TOR (Target Of Rapamycin) signalling > TOR kinase substrates > TOR-dependent ribosomal protein S6 kinase (S6K) (2); Multi-process regulation > TOR (Target Of Rapamycin) signalling > TOR kinase substrates > S6K-dependent protein translation regulator (MRF) (3)

Multi-process regulation > TOR (Target Of Rapamycin) signalling > TOR kinase substrates > TOR-dependent ribosomal protein S6 kinase (S6K) (2):
OsKitaake03g168200 OsKitaake07g275100

Multi-process regulation > TOR (Target Of Rapamycin) signalling > TOR kinase substrates > S6K-dependent protein translation regulator (MRF) (3):
OsKitaake03g093500 OsKitaake04g173700 OsKitaake08g015000
